A KEGG organism pathway
Organism: Aminobacter niigataensis (Prokaryotes > Bacteria > Alphaproteobacteria > Aminobacter)
The steps and any description are KEGG's general ones. This genome's genes are matched to them by orthology.

Reaction sequence 1:
(1) Benzoate => (1R,6S)-1,6-Dihydroxycyclohexa-2,4-diene-1-carboxylate. Benzoate + NADH + H+ + Oxygen <=> (1R,6S)-1,6-Dihydroxycyclohexa-2,4-diene-1-carboxylate + NAD+ (R05621, EC 1.14.12.10). Catalysed by benzoate/toluate 1,2-dioxygenase subunit alpha: benA (AMD1_0691); benzoate/toluate 1,2-dioxygenase subunit beta: cbdB (AMD1_0690); benzoate/toluate 1,2-dioxygenase reductase component: xylZ (AMD1_0689).
(2) (1R,6S)-1,6-Dihydroxycyclohexa-2,4-diene-1-carboxylate => Catechol. (1R,6S)-1,6-Dihydroxycyclohexa-2,4-diene-1-carboxylate + NAD+ <=> Catechol + NADH + CO2 + H+ (R00813, EC 1.3.1.25). Catalysed by dihydroxycyclohexadiene carboxylate dehydrogenase: benD (AMD1_0688).
(3) New starting compound: Toluate => cis-1,2-Dihydroxy-4-methylcyclohexa-3,5-diene-1-carboxylate. Toluate + Oxygen + NADH + H+ <=> cis-1,2-Dihydroxy-4-methylcyclohexa-3,5-diene-1-carboxylate + NAD+ (R05290, EC 1.14.12.-). Catalysed by benzoate/toluate 1,2-dioxygenase subunit alpha: benA; benzoate/toluate 1,2-dioxygenase subunit beta: cbdB; benzoate/toluate 1,2-dioxygenase reductase component: xylZ.
(4) cis-1,2-Dihydroxy-4-methylcyclohexa-3,5-diene-1-carboxylate => 4-Methylcatechol. cis-1,2-Dihydroxy-4-methylcyclohexa-3,5-diene-1-carboxylate + NAD+ <=> 4-Methylcatechol + CO2 + NADH + H+ (R05292, EC 1.3.1.67). Catalysed by dihydroxycyclohexadiene carboxylate dehydrogenase: benD.
(5) New starting compound: o-Toluate => 1,2-Dihydroxy-6-methylcyclohexa-3,5-dienecarboxylate. o-Toluate + Oxygen + NADH + H+ <=> 1,2-Dihydroxy-6-methylcyclohexa-3,5-dienecarboxylate + NAD+ (R05428, EC 1.14.12.-). Catalysed by benzoate/toluate 1,2-dioxygenase subunit alpha: benA; benzoate/toluate 1,2-dioxygenase subunit beta: cbdB; benzoate/toluate 1,2-dioxygenase reductase component: xylZ.
(6) 1,2-Dihydroxy-6-methylcyclohexa-3,5-dienecarboxylate => 2,3-Dihydroxytoluene. 1,2-Dihydroxy-6-methylcyclohexa-3,5-dienecarboxylate + NAD+ <=> 2,3-Dihydroxytoluene + NADH + CO2 + H+ (R05314, EC 1.3.1.68). Catalysed by dihydroxycyclohexadiene carboxylate dehydrogenase: benD.
(7) New starting compound: m-Methylbenzoate => 1,6-Dihydroxy-5-methylcyclohexa-2,4-dienecarboxylate. m-Methylbenzoate + NADH + Oxygen + H+ <=> 1,6-Dihydroxy-5-methylcyclohexa-2,4-dienecarboxylate + NAD+ (R05665, EC 1.14.12.-). Catalysed by benzoate/toluate 1,2-dioxygenase subunit alpha: benA; benzoate/toluate 1,2-dioxygenase subunit beta: cbdB; benzoate/toluate 1,2-dioxygenase reductase component: xylZ.
(8) 1,6-Dihydroxy-5-methylcyclohexa-2,4-dienecarboxylate => 2,3-Dihydroxytoluene. 1,6-Dihydroxy-5-methylcyclohexa-2,4-dienecarboxylate + NAD+ <=> 2,3-Dihydroxytoluene + CO2 + NADH + H+ (R05309, EC 1.3.1.-). Catalysed by dihydroxycyclohexadiene carboxylate dehydrogenase: benD.

Further reactions:
  p-Tolualdehyde => Toluate. p-Tolualdehyde + NADP+ + H2O <=> Toluate + NADPH + H+ (R05289, EC 1.2.1.28). Catalysed by benzaldehyde dehydrogenase (NAD): xylC (AMD1_0680).
  2-Methylbenzaldehyde => o-Toluate. 2-Methylbenzaldehyde + NADP+ + H2O <=> o-Toluate + NADPH + H+ (R05663, EC 1.2.1.28). Catalysed by benzaldehyde dehydrogenase (NAD): xylC.
  3-Methylbenzaldehyde => m-Methylbenzoate. 3-Methylbenzaldehyde + NADP+ + H2O <=> m-Methylbenzoate + NADPH + H+ (R05664, EC 1.2.1.28). Catalysed by benzaldehyde dehydrogenase (NAD): xylC.
  4-Methylcatechol => 2-Hydroxy-5-methyl-cis,cis-muconic semialdehyde. 4-Methylcatechol + Oxygen <=> 2-Hydroxy-5-methyl-cis,cis-muconic semialdehyde (R05295, EC 1.13.11.2). Catalysed by catechol 2,3-dioxygenase: AMD1_2985.
  2-Hydroxy-5-methyl-cis,cis-muconate <=> 2-Oxo-5-methyl-cis-muconate (R05389, EC 5.3.2.6). Catalysed by 4-oxalocrotonate tautomerase: ywhB (AMD1_PA0323).
  Toluate => cis-1,2-Dihydroxy-4-methylcyclohexa-3,5-diene-1-carboxylate. Toluate + Oxygen + NADPH + H+ <=> cis-1,2-Dihydroxy-4-methylcyclohexa-3,5-diene-1-carboxylate + NADP+ (R05291, EC 1.14.12.-). Catalysed by benzoate/toluate 1,2-dioxygenase subunit alpha: benA; benzoate/toluate 1,2-dioxygenase subunit beta: cbdB; benzoate/toluate 1,2-dioxygenase reductase component: xylZ.
  cis-1,2-Dihydroxy-4-methylcyclohexa-3,5-diene-1-carboxylate => 4-Methylcatechol. cis-1,2-Dihydroxy-4-methylcyclohexa-3,5-diene-1-carboxylate + NADP+ <=> 4-Methylcatechol + CO2 + NADPH + H+ (R05293, EC 1.3.1.67). Catalysed by dihydroxycyclohexadiene carboxylate dehydrogenase: benD.
  2,3-Dihydroxytoluene => 2-Hydroxy-6-keto-2,4-heptadienoate. 2,3-Dihydroxytoluene + Oxygen <=> 2-Hydroxy-6-keto-2,4-heptadienoate (R04089, EC 1.13.11.2). Catalysed by catechol 2,3-dioxygenase: AMD1_2985.

The pathway described above: Xylene degradation - Aminobacter niigataensis
KEGG pathway anj00622
Class: Metabolism > Xenobiotics biodegradation and metabolism

Modules complete in this genome:
  Benzoate degradation, benzoate => catechol / methylbenzoate => methylcatechol (M00551)
